Oxidative Phosphorylation in Pararhodospirillum photometricum DSM 122
Subsystem of EMBL GEMs Pararhodospirillum photometricum DSM 122, a genome-scale metabolic model of Pararhodospirillum photometricum DSM 122. It holds 11 reactions and 10 genes.
The model file names no subsystems; reactions are grouped by the subsystem or pathway that their identifiers have in BiGG, VMH, KEGG or MetaCyc, so a group may be only a fragment of its pathway.

- 2 H+ [cytosol] + 0.5 O2 [cytosol] + Ubiquinol-8 [cytosol] → H2O [cytosol] + Ubiquinone-8 [cytosol] + 2 H+ [extracellular space]. Cytochrome oxidase bd (ubiquinol-8: 2 protons), encoded by WP_014414519.1 and WP_051013735.1.
- 2 H+ [cytosol] + 0.5 O2 [cytosol] + Ubiquinol-8 [cytosol] → H2O [cytosol] + Ubiquinone-8 [cytosol] + 2 H+ [periplasm]. Cytochrome oxidase bd (ubiquinol-8: 2 protons) (periplasm), encoded by WP_014414519.1 and WP_051013735.1.
- H+ + NADPH + Ubiquinone-8 → NADP+ + Ubiquinol-8 in the cytosol. NADPH Quinone Reductase (Ubiquinone-8), encoded by WP_014415221.1.
- NAD+ + NADPH → NADH + NADP+ in the cytosol. NAD transhydrogenase (EC 1.6.1.3), encoded by WP_014414356.1 and WP_014414357.1.
- H+ + NADPH + Ubiquinone → NADP+ + Ubiquinol in the cytosol. QRr, encoded by WP_041794440.1.
- 2-Demethylmenaquinol 8 [cytosol] + Tetrathionate [periplasm] → 2-Demethylmenaquinone 8 [cytosol] + 2 H+ [periplasm] + 2 Thiosulfate [periplasm]. Tetrathionate Dehydrogenase Demethylmenaquinol 8 periplasm, no gene assigned.
- NADH [cytosol] + NADP+ [cytosol] + 2 H+ [extracellular space] → 2 H+ [cytosol] + NAD+ [cytosol] + NADPH [cytosol]. NAD(P) transhydrogenase (EC 1.6.1.1), encoded by WP_014414356.1 and WP_014414357.1.
- NADH [cytosol] + NADP+ [cytosol] + 2 H+ [periplasm] → 2 H+ [cytosol] + NAD+ [cytosol] + NADPH [cytosol]. NAD(P) transhydrogenase (periplasm) (EC 1.6.1.1), encoded by WP_014414356.1 and WP_014414357.1.
- H+ + NADPH + Oxidized thioredoxin → NADP+ + Reduced thioredoxin in the cytosol. Thioredoxin reductase (NADPH) (EC 1.8.1.9), encoded by WP_014413492.1 or WP_014414042.1 or WP_041797233.1 or (WP_014414042.1 and WP_041797233.1) or (WP_041795391.1 and WP_041797233.1).
- 2 H+ [cytosol] + Menaquinol 8 [cytosol] + 0.5 O2 [cytosol] → H2O [cytosol] + Menaquinone 8 [cytosol] + 2 H+ [periplasm]. Cytochrome oxidase bd (menaquinol-8: 2 protons) (periplasm), encoded by WP_014414519.1 and WP_051013735.1.
- L-Lactate + Menaquinone 8 → Menaquinol 8 + Pyruvate in the cytosol. L-Lactate dehydrogenase (menaquinone) (EC 1.1.2.3), no gene assigned.